# Phenylalanine, tyrosine and tryptophan biosynthesis - Planctobacterium marinum
KEGG pathway pmaw00400
Organism: Planctobacterium marinum (Prokaryotes > Bacteria > other Gammaproteobacteria > Planctobacterium)
Genes are placed on KEGG's reference pathway by orthology. The organism may not use every step.
Only part of this genome's gene assignments is listed here.
Class: Metabolism > Amino acid metabolism

Shikimate pathway, phosphoenolpyruvate + erythrose-4P => chorismate (module M00022, complete in this genome)
1) Phosphoenolpyruvate + D-Erythrose 4-phosphate => 2-Dehydro-3-deoxy-D-arabino-heptonate 7-phosphate. Phosphoenolpyruvate + D-Erythrose 4-phosphate + H2O <=> 2-Dehydro-3-deoxy-D-arabino-heptonate 7-phosphate + Orthophosphate (R01826, EC 2.5.1.54). Catalysed by 3-deoxy-7-phosphoheptulonate synthase: MACH26_17620, MACH26_25540.
2) 2-Dehydro-3-deoxy-D-arabino-heptonate 7-phosphate => 3-Dehydroquinate. 2-Dehydro-3-deoxy-D-arabino-heptonate 7-phosphate <=> 3-Dehydroquinate + Orthophosphate (R03083, EC 4.2.3.4). Catalysed by 3-dehydroquinate synthase: aroB (MACH26_37360).
3) 3-Dehydroquinate <=> 3-Dehydroshikimate. 3-Dehydroquinate <=> 3-Dehydroshikimate + H2O (R03084, EC 4.2.1.10). Catalysed by 3-dehydroquinate dehydratase II: aroQ (MACH26_38070).
4) 3-Dehydroshikimate <=> Shikimate. Shikimate + NADP+ <=> 3-Dehydroshikimate + NADPH + H+ (R02413, EC 1.1.1.25). Catalysed by shikimate dehydrogenase: aroE (MACH26_00250).
5) Shikimate => Shikimate 3-phosphate. ATP + Shikimate <=> ADP + Shikimate 3-phosphate (R02412, EC 2.7.1.71). Catalysed by shikimate kinase: aroK (MACH26_37370).
6) Shikimate 3-phosphate <=> 5-O-(1-Carboxyvinyl)-3-phosphoshikimate. Phosphoenolpyruvate + Shikimate 3-phosphate <=> Orthophosphate + 5-O-(1-Carboxyvinyl)-3-phosphoshikimate (R03460, EC 2.5.1.19). Catalysed by 3-phosphoshikimate 1-carboxyvinyltransferase: aroA (MACH26_21840).
7) 5-O-(1-Carboxyvinyl)-3-phosphoshikimate => Chorismate. 5-O-(1-Carboxyvinyl)-3-phosphoshikimate <=> Chorismate + Orthophosphate (R01714, EC 4.2.3.5). Catalysed by chorismate synthase: aroC (MACH26_30500).

Tryptophan biosynthesis, chorismate => tryptophan (module M00023, complete in this genome)
1) Chorismate => Anthranilate. Chorismate + Ammonia <=> Anthranilate + Pyruvate + H2O (R00985, EC 4.1.3.27). Catalysed by anthranilate synthase component I: trpE (MACH26_28440); anthranilate synthase component II: MACH26_28450, pabA (MACH26_37240). Alternatively: Chorismate + L-Glutamine <=> Anthranilate + Pyruvate + L-Glutamate (R00986, EC 4.1.3.27). Catalysed by anthranilate synthase component I: trpE; anthranilate synthase component II: MACH26_28450, pabA.
2) Anthranilate <=> N-(5-Phospho-D-ribosyl)anthranilate. N-(5-Phospho-D-ribosyl)anthranilate + Diphosphate <=> Anthranilate + 5-Phospho-alpha-D-ribose 1-diphosphate (R01073, EC 2.4.2.18). Catalysed by anthranilate phosphoribosyltransferase: trpD (MACH26_28460).
3) N-(5-Phospho-D-ribosyl)anthranilate <=> 1-(2-Carboxyphenylamino)-1-deoxy-D-ribulose 5-phosphate (R03509, EC 5.3.1.24). Catalysed by indole-3-glycerol phosphate synthase / phosphoribosylanthranilate isomerase: trpCF (MACH26_28470).
4) 1-(2-Carboxyphenylamino)-1-deoxy-D-ribulose 5-phosphate <=> Indoleglycerol phosphate. 1-(2-Carboxyphenylamino)-1-deoxy-D-ribulose 5-phosphate <=> Indoleglycerol phosphate + CO2 + H2O (R03508, EC 4.1.1.48). Catalysed by indole-3-glycerol phosphate synthase / phosphoribosylanthranilate isomerase: trpCF.
5) Indoleglycerol phosphate <=> L-Tryptophan. L-Serine + Indoleglycerol phosphate <=> L-Tryptophan + D-Glyceraldehyde 3-phosphate + H2O (R02722, EC 4.2.1.20). Catalysed by tryptophan synthase alpha chain: trpA (MACH26_28490); tryptophan synthase beta chain: trpB1 (MACH26_28480).

Phenylalanine biosynthesis, chorismate => phenylpyruvate => phenylalanine (module M00024, partly present)
1) Chorismate <=> Prephenate (R01715, EC 5.4.99.5). Catalysed by chorismate mutase / prephenate dehydratase: MACH26_17670; chorismate mutase / prephenate dehydrogenase: MACH26_17630.
2) Prephenate => Phenylpyruvate. Prephenate <=> Phenylpyruvate + H2O + CO2 (R01373, EC 4.2.1.51). Catalysed by chorismate mutase / prephenate dehydratase: MACH26_17670.
3) Phenylpyruvate <=> L-Phenylalanine. L-Phenylalanine + 2-Oxoglutarate <=> Phenylpyruvate + L-Glutamate (R00694, EC 2.6.1.1, 2.6.1.9). Catalysed by aspartate aminotransferase: aspC (MACH26_15130); histidinol-phosphate aminotransferase: hisC (MACH26_12860).

Tyrosine biosynthesis, chorismate => HPP => tyrosine (module M00025, partly present)
1) Chorismate <=> Prephenate. Reaction R01715 (MACH26_17670, MACH26_17630), as in step 1 of module M00024.
2) Prephenate <=> 3-(4-Hydroxyphenyl)pyruvate. Prephenate + NAD+ <=> 3-(4-Hydroxyphenyl)pyruvate + CO2 + NADH + H+ (R01728, EC 1.3.1.12). Catalysed by chorismate mutase / prephenate dehydrogenase: MACH26_17630.
3) 3-(4-Hydroxyphenyl)pyruvate <=> L-Tyrosine. L-Tyrosine + 2-Oxoglutarate <=> 3-(4-Hydroxyphenyl)pyruvate + L-Glutamate (R00734, EC 2.6.1.1, 2.6.1.9). Catalysed by aspartate aminotransferase: aspC; histidinol-phosphate aminotransferase: hisC.

Further reactions
- L-Arogenate => L-Phenylalanine. L-Arogenate <=> L-Phenylalanine + H2O + CO2 (R00691, EC 4.2.1.51). Catalysed by chorismate mutase / prephenate dehydratase: MACH26_17670.
- Indoleglycerol phosphate <=> Indole. Indoleglycerol phosphate <=> Indole + D-Glyceraldehyde 3-phosphate (R02340, EC 4.2.1.20). Catalysed by tryptophan synthase alpha chain: trpA; tryptophan synthase beta chain: trpB1.
- Indole => L-Tryptophan. L-Serine + Indole <=> L-Tryptophan + H2O (R00674, EC 4.2.1.20). Catalysed by tryptophan synthase alpha chain: trpA; tryptophan synthase beta chain: trpB1.
- L-Phenylalanine => L-Tyrosine. Tetrahydrobiopterin + L-Phenylalanine + Oxygen <=> Dihydrobiopterin + L-Tyrosine + H2O (R01795, EC 1.14.16.1). Catalysed by phenylalanine-4-hydroxylase: phhA (MACH26_14320).

Modules complete in this genome
- Shikimate pathway, phosphoenolpyruvate + erythrose-4P => chorismate (M00022)
- Tryptophan biosynthesis, chorismate => tryptophan (M00023)
